One subsystem of EMBL GEMs Mycoplasma mobile 163K, a genome-scale metabolic model of Mycoplasma mobile 163K: 5 reactions.
The model file names no subsystems; reactions are grouped by the subsystem or pathway that their identifiers have in BiGG, VMH, KEGG or MetaCyc, so a group may be only a fragment of its pathway.

1. Fatty acid biosynthesis (n-C10:0)
   Acetoacetyl-ACP + 11 H+ + 3 Malonyl-[acyl-carrier protein] + 8 NADPH -> 3 Acyl carrier protein + 3 CO2 + Decanoyl-ACP (n-C10:0ACP) + 4 H2O + 8 NADP+  (cytosol)

2. Fatty acid biosynthesis (n-C12:0)
   Decanoyl-ACP (n-C10:0ACP) + 3 H+ + Malonyl-[acyl-carrier protein] + 2 NADPH -> Acyl carrier protein + CO2 + Dodecanoyl-ACP (n-C12:0ACP) + H2O + 2 NADP+  (cytosol)

3. Fatty acid biosynthesis (n-C14:0)
   Dodecanoyl-ACP (n-C12:0ACP) + 3 H+ + Malonyl-[acyl-carrier protein] + 2 NADPH -> Acyl carrier protein + CO2 + H2O + Myristoyl-ACP (n-C14:0ACP) + 2 NADP+  (cytosol)

4. Fatty acid biosynthesis (n-C16:1)
   2 H+ + Malonyl-[acyl-carrier protein] + Myristoyl-ACP (n-C14:0ACP) + NADPH -> Acyl carrier protein + CO2 + H2O + Cis-hexadec-9-enoyl-[acyl-carrier protein] (n-C16:1) + NADP+  (cytosol)

5. Fatty acid biosynthesis (n-C18:0)
   3 H+ + Malonyl-[acyl-carrier protein] + 2 NADPH + Palmitoyl-ACP (n-C16:0ACP) -> Acyl carrier protein + CO2 + H2O + 2 NADP+ + Octadecanoyl-ACP (n-C18:0ACP)  (cytosol)

Subsystem: Fatty acid synthesis